Polypeptide chain elongation in Bordetella genomosp. 2

Class: Protein biosynthesis. Proteins placed by automatic annotation (unreviewed entries).

Other members. Genes: efp (CAL24_07590, A0A261W2G6)
